L-tryptophan biosynthesis in Marichromatium purpuratum 984

Class: Amino-acid biosynthesis. Proteins placed by automatic annotation (unreviewed entries).

Sub-pathway: L-tryptophan from chorismate
Step 1 of 5: anthranilate synthase (EC 4.1.3.27). Genes: trpE (MARPU_01610, W0DVU9)
  chorismate + L-glutamine = anthranilate + pyruvate + L-glutamate + H(+) [RHEA:21732]
Step 2 of 5: anthranilate phosphoribosyltransferase (EC 2.4.2.18). Genes: trpD (MARPU_01620, W0DW91)
  N-(5-phospho-beta-D-ribosyl)anthranilate + diphosphate = 5-phospho-alpha-D-ribose 1-diphosphate + anthranilate [RHEA:11768]
Step 3 of 5: phosphoribosylanthranilate isomerase (EC 5.3.1.24). Genes: trpF (MARPU_06755, W0DYR8)
  N-(5-phospho-beta-D-ribosyl)anthranilate = 1-(2-carboxyphenylamino)-1-deoxy-D-ribulose 5-phosphate [RHEA:21540]
Step 4 of 5: indole-3-glycerol-phosphate synthase (EC 4.1.1.48). Genes: trpC (MARPU_01625, W0DZL3)
  1-(2-carboxyphenylamino)-1-deoxy-D-ribulose 5-phosphate + H(+) = (1S,2R)-1-C-(indol-3-yl)glycerol 3-phosphate + CO2 + H2O [RHEA:23476]
Step 5 of 5: tryptophan synthase (EC 4.2.1.20). Genes: trpB (MARPU_06760, W0E253), trpA (MARPU_06765, W0E2Z7), trpB (MARPU_11825, W0E5G5)
  (1S,2R)-1-C-(indol-3-yl)glycerol 3-phosphate + L-serine = D-glyceraldehyde 3-phosphate + L-tryptophan + H2O [RHEA:10532]
